YL32 (AGStecher/OMM12-Resource): PWY-8427
Organism: Enterocloster clostridioformis
25 reactions and 4 genes.

reaction | equation | compartment | EC | gene rule | PMID
rxn05329_c0: (3R)-3-Hydroxybutanoyl-[acyl-carrier-protein] hydro-lyase | (R)-3-Hydroxybutanoyl-[acyl-carrier protein] => H2O + But-2-enoyl-[acyl-carrier protein] | cytosol | 4.2.1.59, 4.2.1.58, 4.2.1.60, 4.2.1.61 | QQQ98176_1 | -
rxn07981_c0: 3-hydroxyacyl-[acyl-carrier-protein] dehydratase (n-C4:0) | (R)-3-Hydroxyacyl-[acyl-carrier protein] <=> H2O + But-2-enoyl-[acyl-carrier protein] | cytosol | 4.2.1.59, 4.2.1.58, 4.2.1.60, 4.2.1.61 | QQQ98176_1 | -
rxn05330_c0: (3R)-3-Hydroxybutanoyl-[acyl-carrier-protein] hydro-lyase | D-3-Hydroxyhexanoyl-[acp] <=> H2O + (2E)-Hexenoyl-[acp] | cytosol | 2.3.1.86 | QQQ98176_1 or QQQ99480_1 or QQR01172_1 | -
rxn05332_c0: (3R)-3-Hydroxypalmitoyl-[acyl-carrier-protein] hydro-lyase | R-3-hydroxypalmitoyl-acyl-carrierprotein- <=> H2O + (2E)-Hexadecenoyl-[acp] | cytosol | 2.3.1.86 | QQQ98176_1 or QQQ99480_1 or QQR01172_1 | -
rxn05334_c0: (3R)-3-Hydroxybutanoyl-[acyl-carrier-protein] hydro-lyase | (R)-3-Hydroxyoctanoyl-[acyl-carrier protein] => H2O + (2E)-Octenoyl-[acp] | cytosol | 2.3.1.86 | QQQ98176_1 or QQQ99480_1 or QQR01172_1 | -
rxn05335_c0: (3R)-3-Hydroxypalmitoyl-[acyl-carrier-protein] hydro-lyase | HMA <=> H2O + (2E)-Tetradecenoyl-[acp] | cytosol | 2.3.1.86 | QQQ98176_1 or QQQ99480_1 or QQR01172_1 | -
rxn05336_c0: (3R)-3-Hydroxypalmitoyl-[acyl-carrier-protein]:NADP+ oxidoreductase | NADP + R-3-hydroxypalmitoyl-acyl-carrierprotein- <=> H+ + NADPH + 3-oxohexadecanoyl-acp | cytosol | 1.1.1.100 | QQQ98173_1 or QQQ99480_1 or QQR01172_1 | -
rxn05337_c0: (3R)-3-Hydroxyhexanoyl-[acyl-carrier-protein]:NADP+ oxidoreductase | NADP + D-3-Hydroxyhexanoyl-[acp] <=> H+ + NADPH + 3-Oxohexanoyl-[acp] | cytosol | 1.1.1.100 | QQQ98173_1 or QQQ99480_1 or QQR01172_1 | -
rxn05338_c0: (3R)-3-Hydroxydecanoyl-[acyl-carrier-protein]:NADP+ oxidoreductase | H+ + NADPH + 3-oxodecanoyl-acp => NADP + (R)-3-Hydroxydecanoyl-[acyl-carrier protein] | cytosol | 1.1.1.100 | QQQ98173_1 or QQQ99480_1 or QQR01172_1 | -
rxn05333_c0: (3R)-3-Hydroxybutanoyl-[acyl-carrier-protein] hydro-lyase | (R)-3-Hydroxydecanoyl-[acyl-carrier protein] <=> H2O + (2E)-Decenoyl-[acp] | cytosol | 2.3.1.86 | QQQ98176_1 or QQQ99480_1 or QQR01172_1 | -
rxn05339_c0: (3R)-3-Hydroxybutanoyl-[acyl-carrier protein]:NADP+ oxidoreductase | NADP + (R)-3-Hydroxybutanoyl-[acyl-carrier protein] <=> H+ + NADPH + Acetoacetyl-ACP | cytosol | 1.1.1.100 | QQQ98173_1 or QQQ99480_1 or QQR01172_1 | -
rxn05340_c0: (3R)-3-Hydroxydodecanoyl-[acyl-carrier-protein]:NADP+ oxidoreductase | NADP + D-3-Hydroxydodecanoyl-[acp] <=> H+ + NADPH + 3-oxododecanoyl-acp | cytosol | 1.1.1.100 | QQQ98173_1 or QQQ99480_1 or QQR01172_1 | -
rxn05341_c0: (3R)-3-Hydroxyoctanoyl-[acyl-carrier-protein]:NADP+ oxidoreductase | NADP + (R)-3-Hydroxyoctanoyl-[acyl-carrier protein] <=> H+ + NADPH + 3-oxooctanoyl-acp | cytosol | 1.1.1.100 | QQQ98173_1 or QQQ99480_1 or QQR01172_1 | -
rxn05342_c0: (3R)-3-Hydroxytetradecanoyl-[acyl-carrier-protein]:NADP+ oxidoreductase | NADP + HMA <=> H+ + NADPH + 3-oxotetradecanoyl-acp | cytosol | 1.1.1.100 | QQQ98173_1 or QQQ99480_1 or QQR01172_1 | -
rxn06698_c0: (3R)-3-Hydroxypalmitoyl-[acyl-carrier protein] hydro-lyase | R-3-hydroxypalmitoyl-acyl-carrierprotein- <=> H2O + 2-Hexadecenoyl-[acyl-carrier protein] | cytosol | 4.2.1.59, 4.2.1.58, 4.2.1.60, 4.2.1.61 | QQQ98176_1 | -
rxn07987_c0: 3-oxoacyl-[acyl-carrier-protein] reductase (n-C12:1) | H+ + NADPH + 3-oxo-cis-dodec-5-enoyl-[acyl-carrier protein] <=> NADP + (R)-3-hydroxy-cis-dodec-5-enoyl-[acyl-carrier protein] | cytosol | 1.1.1.100 | QQQ98173_1 | -
rxn07976_c0: 3-hydroxyacyl-[acyl-carrier-protein] dehydratase (n-C12:1) | (R)-3-hydroxy-cis-dodec-5-enoyl-[acyl-carrier protein] => H2O + trans-3-cis-5-dodecenoyl-[acyl-carrier protein] | cytosol | 4.2.1.59, 4.2.1.58, 4.2.1.60, 4.2.1.61 | QQQ98176_1 | -
rxn07989_c0: 3-oxoacyl-[acyl-carrier-protein] reductase (n-C14:1) | H+ + NADPH + 3-oxo-cis-myristol-7-eoyl-[acyl-carrier protein] <=> NADP + (R)-3-hydroxy-cis-myristol-7-eoyl-[acyl-carrier protein] | cytosol | 1.1.1.100 | QQQ98173_1 | -
rxn07977_c0: 3-hydroxyacyl-[acyl-carrier-protein] dehydratase (n-C14:1) | (R)-3-hydroxy-cis-myristol-7-eoyl-[acyl-carrier protein] => H2O + trans-3-cis-7-myristoleoyl-[acyl-carrier protein] | cytosol | 4.2.1.59, 4.2.1.58, 4.2.1.60, 4.2.1.61 | QQQ98176_1 | -
rxn07991_c0: 3-oxoacyl-[acyl-carrier-protein] reductase (n-C16:1) | H+ + NADPH + 3-oxo-cis-palm-9-eoyl-[acyl-carrier protein] <=> NADP + (R)-3-hydroxy-cis-palm-9-eoyl-[acyl-carrier protein] | cytosol | 1.1.1.100 | QQQ98173_1 | -
rxn07978_c0: 3-hydroxyacyl-[acyl-carrier-protein] dehydratase (n-C16:1) | (R)-3-hydroxy-cis-palm-9-eoyl-[acyl-carrier protein] => H2O + trans-3-cis-9-palmitoleoyl-[acyl-carrier protein] | cytosol | 4.2.1.59, 4.2.1.58, 4.2.1.60, 4.2.1.61 | QQQ98176_1 | -
rxn07992_c0: 3-oxoacyl-[acyl-carrier-protein] reductase (n-C18:0) | H+ + NADPH + 3-Oxooctadecanoyl-[acyl-carrier protein] <=> NADP + R-3-Hydroxyoctadecanoyl-acyl-carrierprotein- | cytosol | 1.1.1.100 | QQQ98173_1 | -
rxn07979_c0: 3-hydroxyacyl-[acyl-carrier-protein] dehydratase (n-C18:0) | R-3-Hydroxyoctadecanoyl-acyl-carrierprotein- => H2O + trans-octadec-2-enoyl-[acyl-carrier protein] | cytosol | 4.2.1.59, 4.2.1.58, 4.2.1.60, 4.2.1.61 | QQQ98176_1 | -
rxn07993_c0: 3-oxoacyl-[acyl-carrier-protein] reductase (n-C18:1) | H+ + NADPH + 3-oxo-cis-vacc-11-enoyl-[acyl-carrier protein] <=> NADP + (R)-3-hydroxy-cis-vacc-11-enoyl-[acyl-carrier protein] | cytosol | 1.1.1.100 | QQQ98173_1 | -
rxn07980_c0: 3-hydroxyacyl-[acyl-carrier-protein] dehydratase (n-C18:1) | (R)-3-hydroxy-cis-vacc-11-enoyl-[acyl-carrier protein] => H2O + trans-3-cis-11-vacceoyl-[acyl-carrier protein] | cytosol | 4.2.1.59, 4.2.1.58, 4.2.1.60, 4.2.1.61 | QQQ98176_1 | -